DTTP biosynthesis in Roseivivax isoporae LMG 25204

Class: Pyrimidine metabolism. Proteins placed by automatic annotation (unreviewed entries).

Member: thymidylate synthase (FAD) (EC 2.1.1.148). Genes: thyX (RISW2_06835, X7F658)
  dUMP + (6R)-5,10-methylene-5,6,7,8-tetrahydrofolate + NADPH + H(+) = dTMP + (6S)-5,6,7,8-tetrahydrofolate + NADP(+) [RHEA:29043]
